Carnitine biosynthesis in Onychorhynchus coronatus

Class: Amine and polyamine biosynthesis. Proteins placed by automatic annotation (unreviewed entries).

Member: trimethyllysine dioxygenase (EC 1.14.11.8). Genes: Tmlhe (ONYCOR_R12770, A0A7K5ZUM1)
  N(6),N(6),N(6)-trimethyl-L-lysine + 2-oxoglutarate + O2 = (3S)-3-hydroxy-N(6),N(6),N(6)-trimethyl-L-lysine + succinate + CO2 [RHEA:14181]
Member: gamma-butyrobetaine dioxygenase (EC 1.14.11.1). Genes: Bbox1 (ONYCOR_R00475, A0A7K5ZHN2)
  4-(trimethylamino)butanoate + 2-oxoglutarate + O2 = carnitine + succinate + CO2 [RHEA:24028]
